Pathway: Long-term potentiation - Macaca mulatta (rhesus monkey)
KEGG pathway mcc04720
Organism: Macaca mulatta (rhesus monkey) (Eukaryotes > Animals > Mammals > Primates)
Projected from a reference pathway through KEGG orthologs, so not all of it need apply to this organism.
Class: Organismal Systems > Nervous system

Hippocampal long-term potentiation (LTP), a long-lasting increase in synaptic efficacy, is the molecular basis for learning and memory. Tetanic stimulation of afferents in the CA1 region of the hippocampus induces glutamate release and activation of glutamate receptors in dendritic spines. A large increase in [Ca2+]i resulting from influx through NMDA receptors leads to constitutive activation of CaM kinase II (CaM KII) . Constitutively active CaM kinase II phosphorylates AMPA receptors, resulting in potentiation of the ionic conductance of AMPA receptors. Early-phase LTP (E-LTP) expression is due, in part, to this phosphorylation of the AMPA receptor. It is hypothesized that postsynaptic Ca2+ increases generated through NMDA receptors activate several signal transduction pathways including the Erk/MAP kinase and cAMP regulatory pathways. The convergence of these pathways at the level of the CREB/CRE transcriptional pathway may increase expression of a family of genes required for late-phase LTP (L-LTP).

Interactions and regulation (reference wiring, genes placed by orthology)
Key: -> activation, -| inhibition, => induced expression, =| repressed expression, --- binding, -+- dissociation, ..> indirect effect, -/- lost interaction, ... state change.
L-Glutamate -> GRIA1/GRIA2; GRIN1 group (GRIN1, GRIN2A, GRIN2B, GRIN2C, GRIN2D); GRM1/GRM5
GRIA1/GRIA2 ..> GRIN1 group
GRIN1 group is linked to CALML4 group (CALML4, CALM1, CALML6, CALML5, CALM2, CALM3, CALML3, 706351 [CALM], 717686 [CALM]) via Calcium cation
CALML4 group is linked to CACNA1C and ITPR1/ITPR2/ITPR3 via Calcium cation
CALML4 group -> PPP3CB group (PPP3CB, PPP3CC, PPP3CA, PPP3R1, PPP3R2); ADCY1/ADCY8; CAMK2D group (CAMK2D, CAMK2G, CAMK2B, CAMK2A); HRAS/KRAS/NRAS; CAMK4
ADCY1/ADCY8 is linked to PRKACG/PRKACB/PRKACA and RAPGEF3 via 3',5'-Cyclic AMP
RAPGEF3 -> RAP1A/RAP1B/693750 [RAP1B]
RAP1A/RAP1B/693750 [RAP1B] -> BRAF/RAF1/ARAF
BRAF/RAF1/ARAF -> MAP2K1/MAP2K2
MAP2K1/MAP2K2 -> MAPK1/MAPK3
MAPK1/MAPK3 -> RPS6KA3 group (RPS6KA3, RPS6KA6, RPS6KA1, RPS6KA2)
RPS6KA3 group -> ATF4 (phosphorylation)
PRKACG/PRKACB/PRKACA -> RAP1A/RAP1B/693750 [RAP1B]; MAPK1/MAPK3
PRKACG/PRKACB/PRKACA -> GRIA1/GRIA2; PPP1R1A (phosphorylation)
PPP1R1A -| PPP1CB/PPP1CC/PPP1CA
PPP1CB/PPP1CC/PPP1CA -| CAMK2D group
CAMK2D group -> GRM1/GRM5
CAMK2D group -> GRIA1/GRIA2 (phosphorylation)
CAMK2D group ..> MAPK1/MAPK3
GRM1/GRM5 -> GNAQ
GNAQ -> PLCB2 group (PLCB2, PLCB3, PLCB1, PLCB4)
PLCB2 group is linked to PRKCA/PRKCB/PRKCG via Diacylglycerol
PLCB2 group is linked to ITPR1/ITPR2/ITPR3 via D-myo-Inositol 1,4,5-trisphosphate
PRKCA/PRKCB/PRKCG ..> GRIN1 group
PPP3CB group -| PPP1R1A
HRAS/KRAS/NRAS -> BRAF/RAF1/ARAF
CAMK4 -> CREBBP/EP300 (phosphorylation)
CREBBP/EP300 --- ATF4

Genes
PPP3R1 (100428682): calcineurin subunit B type 1 isoform X3 [K06268]
GRIN2A (100429880): glutamate receptor ionotropic, NMDA 2A isoform X1 [K05209]
PPP1R1A (574202): protein phosphatase 1 regulatory subunit 1A [K08050]
PPP3R2 (574258): calcineurin subunit B type 2 [K06268]
GRIA2 (574344): glutamate receptor 2 isoform 1 precursor [K05198]
GRIN1 (574380): glutamate receptor ionotropic, NMDA 1 isoform X1 [K05208]
BRAF (693554): serine/threonine-protein kinase B-raf isoform X1 [K04365; EC 2.7.11.1]
693750: LOW QUALITY PROTEIN: ras-related protein Rap-1b [K07836]
CALML4 (693753): LOW QUALITY PROTEIN: calmodulin-like protein 4 [K02183]
RAF1 (694725): RAF proto-oncogene serine/threonine-protein kinase [K04366; EC 2.7.11.1]
ADCY8 (695792): adenylate cyclase type 8 isoform X1 [K08048; EC 4.6.1.1]
RPS6KA3 (696825): ribosomal protein S6 kinase alpha-3 isoform X1 [K04373; EC 2.7.11.1]
ADCY1 (697230): adenylate cyclase type 1 isoform X1 [K08041; EC 4.6.1.1]
CALM1 (698552): calmodulin-1 isoform X1 [K02183]
MAPK1 (698569): mitogen-activated protein kinase 1 [K04371; EC 2.7.11.24]
GRIN2B (698571): glutamate receptor ionotropic, NMDA 2B isoform X1 [K05210]
GRM1 (698736): metabotropic glutamate receptor 1 precursor [K04603]
HRAS (698830): GTPase HRas [K02833]
GRIN2C (699216): glutamate receptor ionotropic, NMDA 2C isoform X1 [K05211]
PRKACG (700652): cAMP-dependent protein kinase catalytic subunit gamma [K04345; EC 2.7.11.11]
PRKCB (701195): protein kinase C beta type [K19662; EC 2.7.11.13]
PLCB2 (701951): 1-phosphatidylinositol 4,5-bisphosphate phosphodiesterase beta-2 [K05858; EC 3.1.4.11]
CAMK2D (702504): calcium/calmodulin-dependent protein kinase type II subunit delta isoform X2 [K04515; EC 2.7.11.17]
PPP1CB (703302): serine/threonine-protein phosphatase PP1-beta catalytic subunit [K06269; EC 3.1.3.16]
CALML6 (703514): calmodulin-like protein 6 isoform X1 [K02183]
ITPR1 (703669): inositol 1,4,5-trisphosphate receptor type 1 isoform X1 [K04958]
ATF4 (703965): cyclic AMP-dependent transcription factor ATF-4 [K04374]
RAPGEF3 (703967): rap guanine nucleotide exchange factor 3 isoform X2 [K08014]
CREBBP (704331): CREB-binding protein [K04498; EC 2.3.1.48]
RAP1A (704404): ras-related protein Rap-1A [K04353]
GRM5 (705445): metabotropic glutamate receptor 5 isoform X1 [K04604]
GNAQ (705680): guanine nucleotide-binding protein G(q) subunit alpha [K04634]
CAMK2G (705980): calcium/calmodulin-dependent protein kinase type II subunit gamma [K04515; EC 2.7.11.17]
EP300 (706258): histone acetyltransferase p300 [K04498; EC 2.3.1.48]
706351: calmodulin-like [K02183]
PPP3CB (706955): serine/threonine-protein phosphatase 2B catalytic subunit beta isoform isoform X7 [K04348; EC 3.1.3.16]
CAMK2B (706977): calcium/calmodulin-dependent protein kinase type II subunit beta isoform X11 [K04515; EC 2.7.11.17]
ARAF (707169): serine/threonine-protein kinase A-Raf [K08845; EC 2.7.11.1]
KRAS (707977): GTPase KRas [K07827]
PPP3CC (708233): serine/threonine-protein phosphatase 2B catalytic subunit gamma isoform isoform X2 [K04348; EC 3.1.3.16]
ITPR2 (708714): inositol 1,4,5-trisphosphate receptor type 2 isoform X1 [K04959]
MAPK3 (708938): mitogen-activated protein kinase 3 isoform X1 [K04371; EC 2.7.11.24]
NRAS (709089): GTPase NRas [K07828]
PRKACB (709728): cAMP-dependent protein kinase catalytic subunit beta [K04345; EC 2.7.11.11]
PPP3CA (709773): serine/threonine-protein phosphatase 2B catalytic subunit alpha isoform [K04348; EC 3.1.3.16]
PPP1CC (709935): serine/threonine-protein phosphatase PP1-gamma catalytic subunit [K06269; EC 3.1.3.16]
RPS6KA6 (710337): ribosomal protein S6 kinase alpha-6 isoform X1 [K04373; EC 2.7.11.1]
MAP2K1 (710415): dual specificity mitogen-activated protein kinase kinase 1 [K04368; EC 2.7.12.2]
CAMK2A (710540): calcium/calmodulin-dependent protein kinase type II subunit alpha isoform X1 [K04515; EC 2.7.11.17]
CALML5 (712159): calmodulin-like protein 5 [K02183]
CAMK4 (712322): calcium/calmodulin-dependent protein kinase type IV isoform X1 [K05869; EC 2.7.11.17]
GRIA1 (714117): glutamate receptor 1 precursor [K05197]
RPS6KA1 (714794): ribosomal protein S6 kinase alpha-1 isoform X1 [K04373; EC 2.7.11.1]
CALM2 (715270): calmodulin-2 [K02183]
CALM3 (716584): calmodulin-3 isoform X1 [K02183]
RPS6KA2 (716899): ribosomal protein S6 kinase alpha-2 isoform X1 [K04373; EC 2.7.11.1]
717686: calmodulin [K02183]
PLCB3 (717764): 1-phosphatidylinositol 4,5-bisphosphate phosphodiesterase beta-3 [K05858; EC 3.1.4.11]
GRIN2D (717945): glutamate receptor ionotropic, NMDA 2D [K05212]
ITPR3 (718040): inositol 1,4,5-trisphosphate receptor type 3 isoform X1 [K04960]
RAP1B (718171): ras-related protein Rap-1b [K07836]
PLCB1 (718387): 1-phosphatidylinositol 4,5-bisphosphate phosphodiesterase beta-1 [K05858; EC 3.1.4.11]
PRKCA (718412): protein kinase C alpha type [K02677; EC 2.7.11.13]
PLCB4 (718418): 1-phosphatidylinositol 4,5-bisphosphate phosphodiesterase beta-4 isoform X3 [K05858; EC 3.1.4.11]
PRKACA (718632): cAMP-dependent protein kinase catalytic subunit alpha isoform X1 [K04345; EC 2.7.11.11]
PRKCG (720263): protein kinase C gamma type [K19663; EC 2.7.11.13]
CACNA1C (721721): voltage-dependent L-type calcium channel subunit alpha-1C isoform X13 [K04850]
PPP1CA (721735): serine/threonine-protein phosphatase PP1-alpha catalytic subunit [K06269; EC 3.1.3.16]
MAP2K2 (721821): dual specificity mitogen-activated protein kinase kinase 2 isoform X1 [K04369; EC 2.7.12.2]
CALML3 (722513): calmodulin-like protein 3 [K02183]

Compounds on the reference map, across all species
L-Glutamate; Calcium cation; Diacylglycerol; Magnesium cation; 3',5'-Cyclic AMP; D-myo-Inositol 1,4,5-trisphosphate; Sodium cation

Related pathways
MAPK signaling pathway; Calcium signaling pathway; Glutamatergic synapse

References
Blitzer RD et al. Postsynaptic signaling networks: cellular cogwheels underlying long-term plasticity. Biol Psychiatry 57:113-9 (2005) doi:10.1016/j.biopsych.2004.02.031
Soderling TR and Derkach VA. Postsynaptic protein phosphorylation and LTP. Trends Neurosci 23:75-80 (2000) doi:10.1016/S0166-2236(99)01490-3
Poser S and Storm DR. Role of Ca2+-stimulated adenylyl cyclases in LTP and memory formation. Int J Dev Neurosci 19:387-94 (2001) doi:10.1016/S0736-5748(00)00094-0
Xia Z and Storm DR. The role of calmodulin as a signal integrator for synaptic plasticity. Nat Rev Neurosci 6:267-76 (2005) doi:10.1038/nrn1647
Purves D and Augustine GJ (ed). Neuroscience Sunderland, Mass.:Sinauer Associates (2004)
Lynch MA. Long-term potentiation and memory. Physiol Rev 84:87-136 (2004) doi:10.1152/physrev.00014.2003
Kelly PT et al. Postsynaptic IP3 receptor-mediated Ca2+ release modulates synaptic transmission in hippocampal neurons. Brain Res Mol Brain Res 135:232-48 (2005) doi:10.1016/j.molbrainres.2004.12.018
Berridge MJ. Neuronal calcium signaling. Neuron 21:13-26 (1998) PMID:9697848
